L-threonine degradation via oxydo-reductase pathway in Brevundimonas alba

Class: Amino-acid degradation. Proteins placed by automatic annotation (unreviewed entries).

Sub-pathway: glycine from L-threonine
Step 2 of 2: glycine C-acetyltransferase (EC 2.3.1.29). Genes: kbl (GGQ87_000330, A0A7X6BM85)
  glycine + acetyl-CoA = (2S)-2-amino-3-oxobutanoate + CoA [RHEA:20736]
